L-arginine biosynthesis in Phycicoccus elongatus Lp2

Class: Amino-acid biosynthesis. Proteins placed by automatic annotation (unreviewed entries).

Sub-pathway: N(2)-acetyl-L-ornithine from L-glutamate
Step 1 of 4: amino-acid N-acetyltransferase (EC 2.3.1.1); glutamate N-acetyltransferase (EC 2.3.1.35). Genes: argJ (BN10_1060014, N0DXL6)
  L-glutamate + acetyl-CoA = N-acetyl-L-glutamate + CoA + H(+) [RHEA:24292]
  N(2)-acetyl-L-ornithine + L-glutamate = N-acetyl-L-glutamate + L-ornithine [RHEA:15349]
Step 2 of 4: acetylglutamate kinase (EC 2.7.2.8). Genes: argB (BN10_1060013, N0DYU9)
  N-acetyl-L-glutamate + ATP = N-acetyl-L-glutamyl 5-phosphate + ADP [RHEA:14629]
Step 3 of 4: N-acetyl-gamma-glutamyl-phosphate reductase (EC 1.2.1.38). Genes: argC (BN10_1060016, N0E0T5)
  N-acetyl-L-glutamate 5-semialdehyde + phosphate + NADP(+) = N-acetyl-L-glutamyl 5-phosphate + NADPH + H(+) [RHEA:21588]

Sub-pathway: carbamoyl phosphate from bicarbonate
Step 1 of 1: carbamoyl-phosphate synthase (glutamine-hydrolyzing) (EC 6.3.5.5). Genes: pyrAA (BN10_980012, N0E3P7)
  hydrogencarbonate + L-glutamine + 2 ATP + H2O = carbamoyl phosphate + L-glutamate + 2 ADP + phosphate + 2 H(+) [RHEA:18633]
  L-glutamine + H2O = L-glutamate + NH4(+) [RHEA:15889]
Step 1 of 1: carbamoyl-phosphate synthase (glutamine-hydrolyzing) (EC 6.3.5.5); carbamoyl-phosphate synthase (ammonia) (EC 6.3.4.16). Genes: pyrAB (BN10_980011, N0E5S2)
  hydrogencarbonate + L-glutamine + 2 ATP + H2O = carbamoyl phosphate + L-glutamate + 2 ADP + phosphate + 2 H(+) [RHEA:18633]
  hydrogencarbonate + NH4(+) + 2 ATP = carbamoyl phosphate + 2 ADP + phosphate + 2 H(+) [RHEA:18029]

Sub-pathway: L-arginine from L-ornithine and carbamoyl phosphate
Step 2 of 3: argininosuccinate synthase (EC 6.3.4.5). Genes: argG (BN10_20003, N0E3T1)
  L-citrulline + L-aspartate + ATP = 2-(N(omega)-L-arginino)succinate + AMP + diphosphate + H(+) [RHEA:10932]
Step 3 of 3: argininosuccinate lyase (EC 4.3.2.1). Genes: argH (BN10_1060008, N0DYU6)
  2-(N(omega)-L-arginino)succinate = fumarate + L-arginine [RHEA:24020]

Not placed at a step:
Other members. Genes: argR (BN10_1060009, N0DXL4)
